Organism: Magnolia biondii
Source: MapMan bin assignment (PLAZA 5.0)

Component STN1 (1):
MBI19_g34822_MAGBIO

Component TEN1 (1):
MBI18_g25083_MAGBIO

Component CTC1 (2):
MBI10_g14780_MAGBIO, MBI16_g27588_MAGBIO

MapMan bin: Cell cycle organisation > DNA replication > telomere replication > telomere integrity maintenance complex
Identifier: 13.2.5.2
Parent bin: Cell cycle organisation > DNA replication > telomere replication
Child terms with annotated genes: Cell cycle organisation > DNA replication > telomere replication > telomere integrity maintenance complex > component STN1 (1); Cell cycle organisation > DNA replication > telomere replication > telomere integrity maintenance complex > component TEN1 (1); Cell cycle organisation > DNA replication > telomere replication > telomere integrity maintenance complex > component CTC1 (2)
